One subsystem of EMBL GEMs Altererythrobacter namhicola JCM 16345, a genome-scale metabolic model of Altererythrobacter namhicola JCM 16345: 14 reactions and 14 genes.
The model file names no subsystems; reactions are grouped by the subsystem or pathway that their identifiers have in BiGG, VMH, KEGG or MetaCyc, so a group may be only a fragment of its pathway.

1. Homoserine O trans acetylase, EC 2.3.1.31
   Acetyl-CoA + L-Homoserine <=> Coenzyme A + O Acetyl L homoserine  (cytosol)
   Genes: WP_067786107.1 or (WP_067786107.1 and WP_067786109.1)

2. Metb1, EC 2.5.1.48
   L-Cysteine + O Acetyl L homoserine => Acetate + L-Cystathionine + H+  (cytosol)

3. Cystathionine b-lyase, EC 4.4.1.8
   L-Cystathionine + H2O => L-Homocysteine + Ammonium + Pyruvate  (cytosol)
   Genes: WP_083989482.1

4. Adenosylhomocysteinase, EC 3.3.1.1
   S-Adenosyl-L-homocysteine + H2O <=> Adenosine + L-Homocysteine  (cytosol)
   Genes: WP_083989656.1

5. Methionine synthase, EC 2.1.1.13
   5-Methyltetrahydrofolate + L-Homocysteine => H+ + L-Methionine + 5,6,7,8-Tetrahydrofolate  (cytosol)
   Genes: WP_067784637.1 or WP_067784645.1 or WP_067788369.1

6. Methionine adenosyltransferase, EC 2.5.1.6
   ATP + H2O + L-Methionine => S-Adenosyl-L-methionine + Phosphate + Diphosphate  (cytosol)
   Genes: WP_067784847.1

7. Cytosine 5 methyltransferase, EC 2.1.1.37
   S-Adenosyl-L-methionine + Cytosine <=> S-Adenosyl-L-homocysteine + H+ + 5-Methylcytosine  (cytosol)

8. Methionine g lyase, EC 4.4.1.11
   H2O + L-Methionine => 2-Oxobutanoate + Ammonium + Methanethiol  (cytosol)
   Genes: WP_067786461.1

9. Methionine oxidation (spontaneous)
   Hydrogen peroxide + L-Methionine => H2O + L-Methionine Sulfoxide  (cytosol)
   Genes: none (spontaneous)

10. L-methionine-S-oxide reductase, EC 1.8.4.14
   L-Methionine Sulfoxide + Reduced thioredoxin => H2O + L-Methionine + Oxidized thioredoxin  (cytosol)
   Genes: WP_067785648.1 or WP_067789970.1 or (WP_067786602.1 and WP_067789955.1) or (WP_067788066.1 and WP_067789955.1)

11. Methionine oxidation 2 (spontaneous)
   Hydrogen peroxide + L-Methionine => H2O + L-methionine-R-sulfoxide  (cytosol)
   Genes: none (spontaneous)

12. L-methionine-R-sulfoxide reductase, EC 1.8.4.14
   L-methionine-R-sulfoxide + Reduced thioredoxin => H2O + L-Methionine + Oxidized thioredoxin  (cytosol)
   Genes: WP_067789970.1 or (WP_067786602.1 and WP_067789970.1) or (WP_067788066.1 and WP_067789970.1)

13. METS, EC 2.1.1.13
   5-Methyltetrahydrofolate + L-Homocysteine => L-Methionine + 5,6,7,8-Tetrahydrofolate  (cytosol)
   Genes: WP_067788369.1

14. Homoserine O-succinyltransferase, EC 2.3.1.46
   L-Homoserine + Succinyl-CoA => Coenzyme A + O-Succinyl-L-homoserine  (cytosol)

Subsystem: Methionine Metabolism